Organism: Coniella lustricola. Proteins placed by automatic annotation (unreviewed entries).

Sub-pathway: N-acetyl-alpha-D-glucosamine 1-phosphate from alpha-D-glucosamine 6-phosphate (route I)
Step 1 of 2: glucosamine-phosphate N-acetyltransferase (EC 2.3.1.4). Genes: BD289DRAFT_378612 (A0A2T2ZTU2), BD289DRAFT_374502 (A0A2T2ZZP0)
  D-glucosamine 6-phosphate + acetyl-CoA = N-acetyl-D-glucosamine 6-phosphate + CoA + H(+) [RHEA:10292]
Step 2 of 2: phosphoacetylglucosamine mutase (EC 5.4.2.3). Genes: BD289DRAFT_372346 (A0A2T3A2J8)
  N-acetyl-alpha-D-glucosamine 1-phosphate = N-acetyl-D-glucosamine 6-phosphate [RHEA:23804]

Sub-pathway: alpha-D-glucosamine 6-phosphate from D-fructose 6-phosphate
Step 1 of 1: glutamine--fructose-6-phosphate transaminase (isomerizing) (EC 2.6.1.16). Genes: BD289DRAFT_20626 (A0A2T3A3J9)
  D-fructose 6-phosphate + L-glutamine = D-glucosamine 6-phosphate + L-glutamate [RHEA:13237]

Pathway: UDP-N-acetyl-alpha-D-glucosamine biosynthesis (nucleotide-sugar biosynthesis) in Coniella lustricola.
